A KEGG organism pathway
Organism: Galeopterus variegatus (Sunda flying lemur) (Eukaryotes > Animals > Mammals > Dermoptera)
Genes are placed on KEGG's reference pathway by orthology. The organism may not use every step.

[Interactions and regulation (reference wiring, genes placed by orthology)]
- ABL1/BCR activates GRB2 and STAT5A/103595352 [STAT5B].
- ABL1/BCR activates the complex of CRKL/CRK + CBL/103587552 [CBL] and SHC1 group (SHC1, SHC2, SHC3, SHC4) by phosphorylation.
- ABL1/BCR acts indirectly on MYC.
- The complex of CRKL/CRK + CBL/103587552 [CBL] activates PIK3CD group (PIK3CD, PIK3CA, PIK3CB, PIK3R3, PIK3R2, PIK3R1).
- PIK3CD group is linked to AKT3 group (AKT3, AKT1, AKT2, 103605698 [AKT]) via Phosphatidylinositol-3,4,5-trisphosphate.
- AKT3 group activates CHUK/IKBKB/IKBKG and MDM2 by phosphorylation.
- AKT3 group inhibits BAD and CDKN1B by phosphorylation.
- BAD inhibits BCL2L1.
- CHUK/IKBKB/IKBKG phosphorylates NFKBIA.
- MDM2 inhibits TP53.
- GRB2 activates GAB2 and SOS2.
- GAB2 activates PIK3CD group and PTPN11/103588094 [PTPN11].
- SOS2 activates HRAS/KRAS/NRAS.
- HRAS/KRAS/NRAS activates BRAF/RAF1/ARAF.
- BRAF/RAF1/ARAF activates MAP2K1/MAP2K2 by phosphorylation.
- MAP2K1/MAP2K2 activates MAPK1/MAPK3 by phosphorylation.
- STAT5A/103595352 [STAT5B] induces expression of BCL2L1.
- NFKB1/RELA dissociates from NFKBIA.
- CDKN2A has lost its interaction with MDM2.
- TP53 induces expression of CDKN1A.
- CDKN1A inhibits the complex of CDK4/CDK6 + CCND1.
- The complex of CDK4/CDK6 + CCND1 phosphorylates RB1.
- CDKN2A has lost its interaction with the complex of CDK4/CDK6 + CCND1.
- TP53 has lost its interaction with CDKN1A, GADD45G/GADD45A/GADD45B, BAX, BAK1, DDB2 and POLK.
- E2F1/E2F2/E2F3 dissociates from RB1.
- TGFB2 group (TGFB2, TGFB3, 103599185 [TGFB1], 103599191 [TGFB1]) activates the complex of TGFBR2 + TGFBR1.
- The complex of TGFBR2 + TGFBR1 activates SMAD3 by phosphorylation.
- SMAD4 binds SMAD3.
- MECOM activates the complex of HDAC1/HDAC2 + CTBP1/CTBP2.
- MECOM/RUNX1 activates the complex of HDAC1/HDAC2 + CTBP1/CTBP2.

[Genes]
- PIK3CD (103586572): phosphatidylinositol 4,5-bisphosphate 3-kinase catalytic subunit delta isoform isoform X1 [K00922; EC 2.7.1.153]
- PIK3CA (103586784): phosphatidylinositol 4,5-bisphosphate 3-kinase catalytic subunit alpha isoform [K00922; EC 2.7.1.153]
- PIK3CB (103587883): phosphatidylinositol 4,5-bisphosphate 3-kinase catalytic subunit beta isoform [K00922; EC 2.7.1.153]
- CDK4 (103609174): cyclin-dependent kinase 4 [K02089; EC 2.7.11.22]
- CDK6 (103590136): cyclin-dependent kinase 6 [K02091; EC 2.7.11.22]
- BAD (103586204): bcl2 antagonist of cell death [K02158]
- BAX (103587762): apoptosis regulator BAX isoform X1 [K02159]
- NFKB1 (103597025): nuclear factor NF-kappa-B p105 subunit [K02580]
- PIK3R3 (103585463): LOW QUALITY PROTEIN: phosphatidylinositol 3-kinase regulatory subunit gamma [K02649]
- PIK3R2 (103593683): phosphatidylinositol 3-kinase regulatory subunit beta [K02649]
- PIK3R1 (103608454): phosphatidylinositol 3-kinase regulatory subunit alpha isoform X1 [K02649]
- HRAS (103610513): GTPase HRas isoform X1 [K02833]
- SOS2 (103589434): son of sevenless homolog 2 isoform X1 [K03099]
- POLK (103598508): DNA polymerase kappa [K03511; EC 2.7.7.7]
- GRB2 (103585172): growth factor receptor-bound protein 2 [K04364]
- BRAF (103596180): serine/threonine-protein kinase B-raf isoform X1 [K04365; EC 2.7.11.1]
- RAF1 (103590618): RAF proto-oncogene serine/threonine-protein kinase [K04366; EC 2.7.11.1]
- MAP2K1 (103596129): dual specificity mitogen-activated protein kinase kinase 1 [K04368; EC 2.7.12.2]
- MAP2K2 (103600170): dual specificity mitogen-activated protein kinase kinase 2 isoform X1 [K04369; EC 2.7.12.2]
- MAPK1 (103592192): mitogen-activated protein kinase 1 [K04371; EC 2.7.11.24]
- MAPK3 (103600324): mitogen-activated protein kinase 3 [K04371; EC 2.7.11.24]
- MYC (103587820): myc proto-oncogene protein [K04377]
- TGFBR2 (103591905): TGF-beta receptor type-2 isoform X1 [K04388; EC 2.7.11.30]
- GADD45G (103588373): growth arrest and DNA damage-inducible protein GADD45 gamma [K04402]
- GADD45A (103592005): growth arrest and DNA damage-inducible protein GADD45 alpha [K04402]
- GADD45B (103597016): growth arrest and DNA damage-inducible protein GADD45 beta [K04402]
- CRKL (103592708): crk-like protein [K04438]
- CRK (103608491): adapter molecule crk isoform X1 [K04438]
- TP53 (103591400): cellular tumor antigen p53 [K04451]
- AKT3 (103590279): RAC-gamma serine/threonine-protein kinase [K04456; EC 2.7.11.1]
- AKT1 (103596384): RAC-alpha serine/threonine-protein kinase [K04456; EC 2.7.11.1]
- AKT2 (103598325): RAC-beta serine/threonine-protein kinase isoform X1 [K04456; EC 2.7.11.1]
- 103605698: RAC-gamma serine/threonine-protein kinase-like [K04456; EC 2.7.11.1]
- MECOM (103587514): MDS1 and EVI1 complex locus protein EVI1 isoform X1 [K04462; EC 2.1.1.367]
- CHUK (103588798): inhibitor of nuclear factor kappa-B kinase subunit alpha [K04467; EC 2.7.11.10]
- CTBP1 (103587720): C-terminal-binding protein 1 isoform X1 [K04496; EC 1.1.1.428]
- CTBP2 (103604545): C-terminal-binding protein 2 isoform X1 [K04496; EC 1.1.1.428]
- SMAD4 (103600109): mothers against decapentaplegic homolog 4 isoform X1 [K04501]
- CCND1 (103607082): G1/S-specific cyclin-D1 [K04503]
- BCL2L1 (103594063): bcl-2-like protein 1 isoform X1 [K04570]
- TGFBR1 (103587310): TGF-beta receptor type-1 [K04674; EC 2.7.11.30]
- 103587552: LOW QUALITY PROTEIN: E3 ubiquitin-protein ligase CBL-like [K04707; EC 2.3.2.27]
- CBL (103592896): E3 ubiquitin-protein ligase CBL [K04707; EC 2.3.2.27]
- NFKBIA (103591436): LOW QUALITY PROTEIN: NF-kappa-B inhibitor alpha [K04734]
- RELA (103595334): transcription factor p65 [K04735]
- HDAC1 (103594928): histone deacetylase 1 [K06067; EC 3.5.1.98]
- HDAC2 (103604993): histone deacetylase 2 [K06067; EC 3.5.1.98]
- SHC1 (103608197): SHC-transforming protein 1 isoform X1 [K06279]
- RB1 (103593663): retinoblastoma-associated protein [K06618]
- ABL1 (103605912): tyrosine-protein kinase ABL1 [K06619; EC 2.7.10.2]
- E2F3 (103590253): transcription factor E2F3 [K06620]
- CDKN2A (103608706): cyclin-dependent kinase inhibitor 2A isoform X1 [K06621]
- CDKN1B (103592695): cyclin-dependent kinase inhibitor 1B [K06624]
- CDKN1A (103607313): cyclin-dependent kinase inhibitor 1 [K06625]
- MDM2 (103601365): E3 ubiquitin-protein ligase Mdm2 isoform X1 [K06643; EC 2.3.2.27]
- IKBKB (103589266): inhibitor of nuclear factor kappa-B kinase subunit beta [K07209; EC 2.7.11.10]
- IKBKG (103604367): NF-kappa-B essential modulator [K07210]
- 103588094: tyrosine-protein phosphatase non-receptor type 11-like [K07293; EC 3.1.3.48]
- PTPN11 (103593281): tyrosine-protein phosphatase non-receptor type 11 [K07293; EC 3.1.3.48]
- KRAS (103599501): GTPase KRas [K07827]
- NRAS (103589329): GTPase NRas [K07828]
- GAB2 (103585188): GRB2-associated-binding protein 2 isoform X1 [K08091]
- RUNX1 (103586963): runt-related transcription factor 1 isoform X1 [K08367]
- ARAF (103594183): serine/threonine-protein kinase A-Raf [K08845; EC 2.7.11.1]
- BCR (103591928): breakpoint cluster region protein isoform X1 [K08878; EC 2.7.11.1]
- E2F2 (103590624): transcription factor E2F2 [K09389]
- DDB2 (103592096): DNA damage-binding protein 2 [K10140]
- STAT5A (103595355): signal transducer and activator of transcription 5A [K11223]
- 103595352: LOW QUALITY PROTEIN: signal transducer and activator of transcription 5B-like [K11224]
- 103599185: transforming growth factor beta-1 [K13375]
- 103599191: transforming growth factor beta-1 [K13375]
- TGFB2 (103604625): transforming growth factor beta-2 isoform X1 [K13376]
- TGFB3 (103585960): transforming growth factor beta-3 [K13377]
- BAK1 (103599851): bcl-2 homologous antagonist/killer [K14021]
- SHC2 (103600233): SHC-transforming protein 2 [K17447]
- SHC3 (103608083): SHC-transforming protein 3 [K17448]
- SHC4 (103587215): SHC-transforming protein 4 [K17449]
- E2F1 (103586861): transcription factor E2F1 [K17454]
- SMAD3 (103590291): mothers against decapentaplegic homolog 3 isoform X1 [K23605]

The pathway described above: Chronic myeloid leukemia - Galeopterus variegatus (Sunda flying lemur)
KEGG pathway gvr05220
Class: Human Diseases > Cancer: specific types
